Pathway: Naphthalene degradation - Paraburkholderia xenovorans LB400
KEGG pathway bxb00626
Organism: Paraburkholderia xenovorans LB400 (Prokaryotes > Bacteria > Betaproteobacteria > Paraburkholderia)
Projected from a reference pathway through KEGG orthologs, so not all of it need apply to this organism.
Class: Metabolism > Xenobiotics biodegradation and metabolism

## Reactions
* Naphthalene => cis-1,2-Dihydronaphthalene-1,2-diol. Naphthalene + Oxygen + NADH + H+ <=> cis-1,2-Dihydronaphthalene-1,2-diol + NAD+ (R02968, EC 1.14.12.12). Catalysed by naphthalene 1,2-dioxygenase ferredoxin component: ndoA (DR64_7510), DR64_8472.
* Salicylate => 2,5-Dihydroxybenzoate. Salicylate + NADH + Oxygen + H+ <=> 2,5-Dihydroxybenzoate + NAD+ + H2O (R07709, EC 1.14.13.172). Catalysed by naphthalene 1,2-dioxygenase ferredoxin component: ndoA, DR64_8472.
* Salicylate => 2,5-Dihydroxybenzoate. Salicylate + NADPH + Oxygen + H+ <=> 2,5-Dihydroxybenzoate + NADP+ + H2O (R07710, EC 1.14.13.172). Catalysed by naphthalene 1,2-dioxygenase ferredoxin component: ndoA, DR64_8472.
* 1-Methylnaphthalene => cis-1,2-Dihydroxy-1,2-dihydro-8-methylnaphthalene. 1-Methylnaphthalene + Oxygen + NADH + H+ <=> cis-1,2-Dihydroxy-1,2-dihydro-8-methylnaphthalene + NAD+ (R06909, EC 1.14.12.12). Catalysed by naphthalene 1,2-dioxygenase ferredoxin component: ndoA, DR64_8472.
* 1-Hydroxymethylnaphthalene => 1-Naphthaldehyde. 1-Hydroxymethylnaphthalene + NAD+ <=> 1-Naphthaldehyde + NADH + H+ (R06917, EC 1.1.1.1). Catalysed by S-(hydroxymethyl)glutathione dehydrogenase / alcohol dehydrogenase: DR64_2881; alcohol dehydrogenase, propanol-preferring: DR64_4005, DR64_4034, DR64_7920.
* (2-Naphthyl)methanol => 2-Naphthaldehyde. (2-Naphthyl)methanol + NAD+ <=> 2-Naphthaldehyde + NADH + H+ (R06927, EC 1.1.1.1). Catalysed by S-(hydroxymethyl)glutathione dehydrogenase / alcohol dehydrogenase: DR64_2881; alcohol dehydrogenase, propanol-preferring: DR64_4005, DR64_4034, DR64_7920.
* (2-Naphthyl)methanol => cis-1,2-Dihydroxy-1,2-dihydro-7-hydroxymethylnaphthalene. (2-Naphthyl)methanol + Oxygen + NADH + H+ <=> cis-1,2-Dihydroxy-1,2-dihydro-7-hydroxymethylnaphthalene + NAD+ (R06930, EC 1.14.12.12). Catalysed by naphthalene 1,2-dioxygenase ferredoxin component: ndoA, DR64_8472.
* 2-Methylnaphthalene => cis-1,2-Dihydroxy-1,2-dihydro-7-methylnaphthalene. 2-Methylnaphthalene + Oxygen + NADH + H+ <=> cis-1,2-Dihydroxy-1,2-dihydro-7-methylnaphthalene + NAD+ (R06937, EC 1.14.12.12). Catalysed by naphthalene 1,2-dioxygenase ferredoxin component: ndoA, DR64_8472.

## Compounds on the reference map, across all species
Catechol; Succinyl-CoA; 2,5-Dihydroxybenzoate; Salicylate; Naphthalene; (2-Naphthyl)methanol; 2,3-Dihydroxytoluene; Naphthalene-1,2-diol; 1-Hydroxy-2-naphthoate; cis-1,2-Dihydronaphthalene-1,2-diol; Salicylaldehyde; trans-o-Hydroxybenzylidenepyruvate; 2-Hydroxychromene-2-carboxylate; 4-Methylcatechol; 1-Methylnaphthalene; cis-1,2-Dihydroxy-1,2-dihydro-8-methylnaphthalene; 1,2-Dihydroxy-8-methylnaphthalene; 2-Hydroxy-8-methylchromene-2-carboxylate; 2-Hydroxy-3-methylbenzalpyruvate; 3-Methylsalicylaldehyde; 3-Methylsalicylate; 1-Hydroxymethylnaphthalene; 1-Naphthaldehyde; 1-Naphthoic acid; cis-1,2-Dihydroxy-1,2-dihydro-8-carboxynaphthalene; 1,2-Dihydroxy-8-carboxynaphthalene; 2-Carboxy-2-hydroxy-8-carboxychromene; 2-Hydroxy-3-carboxybenzalpyruvate; 3-Formylsalicylic acid; 2-Hydroxyisophthalic acid; 2-Methylnaphthalene; 2-Naphthaldehyde; 4-Formylsalicylic acid; 2-Naphthoic acid; cis-1,2-Dihydroxy-1,2-dihydro-7-methylnaphthalene; 4-Methylsalicylate; cis-1,2-Dihydroxy-1,2-dihydro-7-hydroxymethylnaphthalene; 1,2-Dihydroxy-7-hydroxymethylnaphthalene; 2-Hydroxy-7-hydroxymethylchromene-2-carboxylate; 2-Hydroxy-4-hydroxymethylbenzalpyruvate; 4-Hydroxymethylsalicylaldehyde; 4-Hydroxymethylsalicylate; 4-Hydroxymethylcatechol; 5,6,7,8-Tetrahydro-2-naphthoic acid; cis-2-Carboxycyclohexyl-acetic acid; Decahydro-2-naphthoic acid; Tetralin; 2-Naphtylmethylsuccinic acid; Naphthyl-2-methyl-succinyl-CoA; Naphthyl-2-methylene-succinyl-CoA; Naphthyl-2-hydroxymethyl-succinyl CoA; Naphthyl-2-oxomethyl-succinyl-CoA; 2-Naphthoyl-CoA; 1,6-Naphthalenedisulfonic acid; 2,6-Naphthalenedisulfonic acid; 1,2-Dihydroxynaphthalene-6-sulfonate; (Z)-4-(2-Hydroxy-5-sulfonatophenyl)-2-oxo-3-butenoate; 5-Sulfosalicylate; 1-Naphthalenesulfonic acid; 2-Naphthalenesulfonic acid

## Related pathways
* Tyrosine metabolism; Benzoate degradation; Xylene degradation
